One subsystem of Path2Models BMID000000140710, a genome-scale metabolic model of Shigella boydii serotype 18 (strain CDC 3083-94 / BS512): 4 reactions and 7 genes.
The model assigns no subsystems; reactions are grouped by the KEGG pathway of their KEGG reaction, so a group may be only a fragment of its pathway. Arrows are two-way because the pipeline did not curate directions.

- 2,4-Diamino-6-nitrotoluene ⇌ 2,4-Diamino-6-hydroxylaminotoluene in the intracellular. R08034 (EC 1.12.7.2, 1.12.99.6, 1.2.7.1, 1.2.7.4, 1.2.99.2, 2.1.1.245), encoded by SbBS512_E2342 or SbBS512_E2343 or SbBS512_E3421 or SbBS512_E3424.
- H2O + 2-hydroxylamino-4,6-dinitrotoluene + 2 NAD(+) ⇌ 2 H(+) + 2 NADH(2-) + 2,4,6-trinitrotoluene in the intracellular. R08042 (EC 1.-.-.-), encoded by SbBS512_E0472 or SbBS512_E1842 or SbBS512_E2481.
- 2 H(+) + 2 NADH(2-) + 2,4,6-trinitrotoluene ⇌ 4-hydroxylamino-2,6-dinitrotoluene + H2O + 2 NAD(+) in the intracellular. R08017 (EC 1.-.-.-), encoded by SbBS512_E0472 or SbBS512_E1842 or SbBS512_E2481.
- 2 H(+) + 2,4,6-trinitrotoluene + 2 NADPH ⇌ 4-hydroxylamino-2,6-dinitrotoluene + H2O + 2 NADP(+) in the intracellular. R08014 (EC 1.-.-.-, 1.7.1.-), encoded by SbBS512_E0472 or SbBS512_E1842 or SbBS512_E2481.

Subsystem: Nitrotoluene degradation